# Cell cycle - yeast - Spathaspora passalidarum
KEGG pathway spaa04111
Organism: Spathaspora passalidarum (Eukaryotes > Fungi > Ascomycetes > Pichiomycetes)
The steps and any description are KEGG's general ones. This genome's genes are matched to them by orthology.
Class: Cellular Processes > Cell growth and death

[Interactions and regulation (reference wiring, genes placed by orthology)]
- SPAPADRAFT_54102 [TTK] activates SPAPADRAFT_71978 [MAD1] by phosphorylation.
- SPAPADRAFT_71978 [MAD1] dissociates from the complex of SPAPADRAFT_53356 [MAD2] + SPAPADRAFT_63156 [CDC20].
- The complex of SPAPADRAFT_53356 [MAD2] + SPAPADRAFT_63156 [CDC20] activates the complex of SPAPADRAFT_53356 [MAD2] + SPAPADRAFT_63156 [CDC20] + SPAPADRAFT_61147 [BUB3].
- The complex of SPAPADRAFT_53356 [MAD2] + SPAPADRAFT_63156 [CDC20] + SPAPADRAFT_61147 [BUB3] inhibits the complex of SPAPADRAFT_145237 [APC1] group (SPAPADRAFT_145237 [APC1], SPAPADRAFT_141567 [APC2], SPAPADRAFT_59934 [APC3], SPAPADRAFT_61013 [APC4], SPAPADRAFT_58893 [APC5], SPAPADRAFT_131795 [APC6], SPAPADRAFT_59306 [APC8], SPAPADRAFT_146140 [APC10], SPAPADRAFT_135028 [APC11]) + SPAPADRAFT_63156 [CDC20].
- The complex of SPAPADRAFT_145237 [APC1] group + SPAPADRAFT_63156 [CDC20] inhibits SPAPADRAFT_50456 [CDH1] by ubiquitination.
- The complex of SPAPADRAFT_154762 [DDC1] + SPAPADRAFT_137549 [MEC3] + SPAPADRAFT_155788 [HRAD1] binds SPAPADRAFT_131286 [HRAD17].
- The complex of SPAPADRAFT_154762 [DDC1] + SPAPADRAFT_137549 [MEC3] + SPAPADRAFT_155788 [HRAD1] activates SPAPADRAFT_71666 [MEC1].
- SPAPADRAFT_131286 [HRAD17] activates SPAPADRAFT_71666 [MEC1].
- SPAPADRAFT_63759 [MCM1] induces expression of SPAPADRAFT_152230 [CLN3].
- SPAPADRAFT_63759 [MCM1] binds YOX1.
- YOX1 represses expression of SPAPADRAFT_152230 [CLN3].
- The complex of SPAPADRAFT_50998 [SWI6] + SPAPADRAFT_133262 [SWI4] represses expression of YOX1.
- SPAPADRAFT_58959 [ERK]/SPAPADRAFT_148465 [ERK] activates SPAPADRAFT_53039 [FAR1] by phosphorylation.
- SPAPADRAFT_53039 [FAR1] inhibits SPAPADRAFT_59489 [CDC28].
- SPAPADRAFT_59489 [CDC28] activates SPAPADRAFT_50998 [SWI6] by phosphorylation.
- The complex of SPAPADRAFT_58395 [SKP1]/SPAPADRAFT_56149 [CUL1]/SPAPADRAFT_61897 [RBX1] + SPAPADRAFT_149368 [CDC4] inhibits SPAPADRAFT_53039 [FAR1] and SPAPADRAFT_61599 [CDC6] by ubiquitination.
- SPAPADRAFT_61599 [CDC6] binds SPAPADRAFT_145188 [ORC1] group (SPAPADRAFT_145188 [ORC1], SPAPADRAFT_60069 [ORC2], SPAPADRAFT_141552 [ORC3], SPAPADRAFT_50729 [ORC4], SPAPADRAFT_148516 [ORC5], SPAPADRAFT_145126 [ORC6]).
- SPAPADRAFT_145188 [ORC1] group binds CDC54 group (CDC54, MCM2, SPAPADRAFT_60396 [MCM5], SPAPADRAFT_136434 [MCM7], SPAPADRAFT_54957 [MCM3], SPAPADRAFT_59852 [MCM6]).
- The complex of SPAPADRAFT_133075 [BUB1] + SPAPADRAFT_61147 [BUB3] activates SPAPADRAFT_63156 [CDC20] by phosphorylation.
- SPAPADRAFT_61147 [BUB3] activates the complex of SPAPADRAFT_53356 [MAD2] + SPAPADRAFT_63156 [CDC20] + SPAPADRAFT_61147 [BUB3].
- The complex of SPAPADRAFT_132508 [LCD1] + SPAPADRAFT_71666 [MEC1] activates SPAPADRAFT_52219 [RAD9], SPAPADRAFT_48174 [MRC1] and SPAPADRAFT_140761 [RAD53] by phosphorylation.
- SPAPADRAFT_52219 [RAD9] activates SPAPADRAFT_140761 [RAD53].
- SPAPADRAFT_140761 [RAD53] activates SPAPADRAFT_63052 [CHEK2] by phosphorylation.
- SPAPADRAFT_63052 [CHEK2] inhibits SPAPADRAFT_70246 [RFX1_2_3], SPAPADRAFT_56571 [SSN6] and TUP1.
- SPAPADRAFT_48174 [MRC1] activates SPAPADRAFT_140761 [RAD53].
- The complex of SPAPADRAFT_59489 [CDC28] + SPAPADRAFT_152230 [CLN3] activates SPAPADRAFT_50998 [SWI6] by phosphorylation.
- The complex of SPAPADRAFT_59489 [CDC28] + SPAPADRAFT_152230 [CLN3] acts indirectly on the complex of SPAPADRAFT_58158 [PHO85] + SPAPADRAFT_61151 [PCL1]/SPAPADRAFT_62810 [PCL2_9].
- SPAPADRAFT_59489 [CDC28] activates SPAPADRAFT_61599 [CDC6] by phosphorylation.
- SPAPADRAFT_60473 [CAK1] activates the complex of SPAPADRAFT_59489 [CDC28] + SPAPADRAFT_60869 [CLB2] by phosphorylation.
- SPAPADRAFT_61885 [MIH1] activates SPAPADRAFT_59489 [CDC28] by dephosphorylation.
- SPAPADRAFT_61266 [CKS1] binds SPAPADRAFT_59489 [CDC28].
- SPAPADRAFT_132760 [ESP1] inhibits the complex of SPAPADRAFT_56333 [SMC3] + SPAPADRAFT_49353 [SMC1] + SPAPADRAFT_59058 [SCC1].
- SPAPADRAFT_132760 [ESP1] activates SPAPADRAFT_64526 [SLK19].
- SPAPADRAFT_64526 [SLK19] inhibits the complex of SPAPADRAFT_137831 [PPP2R2] + SPAPADRAFT_62392 [PPP2R1]/SPAPADRAFT_154183 [PPP2C].
- SPAPADRAFT_63966 [CDC5] inhibits the complex of SPAPADRAFT_47726 [BFA1] + SPAPADRAFT_151536 [BUB2] by phosphorylation.
- The complex of SPAPADRAFT_47726 [BFA1] + SPAPADRAFT_151536 [BUB2] inhibits SPAPADRAFT_145190 [TEM1].
- SPAPADRAFT_145190 [TEM1] activates SPAPADRAFT_136404 [CDC15].
- SPAPADRAFT_136404 [CDC15] activates SPAPADRAFT_60439 [DBF2] by phosphorylation.
- SPAPADRAFT_66123 [LTE1] activates SPAPADRAFT_145190 [TEM1].
- SPAPADRAFT_135083 [PHO81] inhibits SPAPADRAFT_58158 [PHO85].
- SPAPADRAFT_135083 [PHO81] is linked to Orthophosphate (relation type not given).
- SPAPADRAFT_134703 [CDC45] binds CDC54 group.
- The complex of SPAPADRAFT_73393 [DBF4] + SPAPADRAFT_71159 [CDC7] activates CDC54 group by phosphorylation.
- The complex of SPAPADRAFT_145237 [APC1] group + SPAPADRAFT_50456 [CDH1] inhibits SPAPADRAFT_63966 [CDC5] and SPAPADRAFT_60869 [CLB2] by ubiquitination.
- The complex of SPAPADRAFT_60439 [DBF2] + SPAPADRAFT_63359 [MOB1] activates SPAPADRAFT_157243 [CDC14] by phosphorylation.
- SPAPADRAFT_157243 [CDC14] activates SPAPADRAFT_50456 [CDH1] by dephosphorylation.

[Genes]
- SPAPADRAFT_152230: G1 cyclin [K06646]
- SPAPADRAFT_59489: hypothetical protein [K04563; EC 2.7.11.22]
- SPAPADRAFT_133262: hypothetical protein [K06649]
- SPAPADRAFT_50998: transcription factor [K06648]
- SPAPADRAFT_140662: hypothetical protein [K06647]
- SPAPADRAFT_61599: hypothetical protein [K02213]
- SPAPADRAFT_145188: hypothetical protein [K02603]
- SPAPADRAFT_60069: hypothetical protein [K02604]
- SPAPADRAFT_141552: hypothetical protein [K02605]
- SPAPADRAFT_50729: hypothetical protein [K02606]
- SPAPADRAFT_148516: hypothetical protein [K02607]
- SPAPADRAFT_145126: hypothetical protein [K02608]
- MCM2 (SPAPADRAFT_148936): hypothetical protein [K02540; EC 5.6.2.3]
- SPAPADRAFT_54957: hypothetical protein [K02541; EC 5.6.2.3]
- CDC54 (SPAPADRAFT_139742): DNA replication licensing factor, MCM4 component [K02212; EC 5.6.2.3]
- SPAPADRAFT_60396: hypothetical protein [K02209; EC 5.6.2.3]
- SPAPADRAFT_59852: hypothetical protein [K02542; EC 5.6.2.3]
- SPAPADRAFT_136434: DNA helicase and DNA replication licensing factor [K02210; EC 5.6.2.3]
- SPAPADRAFT_71159: hypothetical protein [K02214; EC 2.7.11.1]
- SPAPADRAFT_73393: hypothetical protein [K02309]
- SPAPADRAFT_134703: hypothetical protein [K06628]
- SPAPADRAFT_63759: hypothetical protein [K12412]
- YOX1 (SPAPADRAFT_57590): hypothetical protein [K12411]
- SPAPADRAFT_58959: extracellular signal-regulated kinase [K04371; EC 2.7.11.24]
- SPAPADRAFT_148465: hypothetical protein [K04371; EC 2.7.11.24]
- SPAPADRAFT_53039: hypothetical protein [K06652]
- SPAPADRAFT_145237: hypothetical protein [K03348]
- SPAPADRAFT_141567: hypothetical protein [K03349]
- SPAPADRAFT_59934: hypothetical protein [K03350]
- SPAPADRAFT_61013: hypothetical protein [K03351]
- SPAPADRAFT_58893: hypothetical protein [K03352]
- SPAPADRAFT_131795: anaphase-promoting complex component [K03353]
- SPAPADRAFT_59306: hypothetical protein [K03355]
- SPAPADRAFT_146140: hypothetical protein [K03357]
- SPAPADRAFT_135028: anaphase promoting complex subunit 11 [K03358]
- SPAPADRAFT_63156: hypothetical protein [K03363]
- SPAPADRAFT_58395: hypothetical protein [K03094]
- SPAPADRAFT_56149: SCF ubiquitin ligase [K03347]
- SPAPADRAFT_61897: Skp1 Cullin-F-box ubiquitin protein ligase subunit [K03868; EC 2.3.2.32]
- SPAPADRAFT_52232: protein required for glucose repression and for glucose and cation transport [K03360]
- SPAPADRAFT_149368: hypothetical protein [K03361]
- SPAPADRAFT_61151: hypothetical protein [K06656]
- SPAPADRAFT_62810: hypothetical protein [K06657]
- SPAPADRAFT_58158: negative regulator of PHO system CaPho85 [K06655; EC 2.7.11.22]
- SPAPADRAFT_135083: hypothetical protein [K06653]
- PHO2 (SPAPADRAFT_63051): hypothetical protein [K02646]
- SPAPADRAFT_63680: B-type cyclin [K06659]
- SPAPADRAFT_54102: hypothetical protein [K08866; EC 2.7.12.1]
- SPAPADRAFT_71978: spindle assembly checkpoint component MAD1 [K06679]
- SPAPADRAFT_53356: hypothetical protein [K02537]
- SPAPADRAFT_133075: hypothetical protein [K02178; EC 2.7.11.1]
- SPAPADRAFT_61147: cell cycle arrest protein [K02180]
- SPAPADRAFT_52180: hypothetical protein [K02307]
- SPAPADRAFT_132760: hypothetical protein [K02365; EC 3.4.22.49]
- SPAPADRAFT_64526: hypothetical protein [K12575]
- SPAPADRAFT_137831: protein phosphatase PP2A regulatory subunit B [K04354]
- SPAPADRAFT_154183: hypothetical protein [K04382; EC 3.1.3.16]
- SPAPADRAFT_62392: hypothetical protein [K03456]
- SPAPADRAFT_63966: hypothetical protein [K06660; EC 2.7.11.21]
- SPAPADRAFT_47726: hypothetical protein [K02181]
- SPAPADRAFT_151536: hypothetical protein [K02179]
- SPAPADRAFT_66123: hypothetical protein [K06681]
- SPAPADRAFT_145190: hypothetical protein [K06682]
- SPAPADRAFT_136404: hypothetical protein [K06683; EC 2.7.11.1]
- SPAPADRAFT_60439: hypothetical protein [K06684; EC 2.7.11.-]
- SPAPADRAFT_63359: hypothetical protein [K06685]
- SPAPADRAFT_157243: protein tyrosine phosphatase CDC14 [K06639; EC 3.1.3.16, 3.1.3.48]
- SPAPADRAFT_50456: hypothetical protein [K03364]
- SPAPADRAFT_60869: hypothetical protein [K23469]
- SPAPADRAFT_61885: hypothetical protein [K02555; EC 3.1.3.48]
- SPAPADRAFT_60473: hypothetical protein [K06667; EC 2.7.11.22]
- SPAPADRAFT_61266: cyclin-dependent kinases regulatory subunit [K02219]
- SPAPADRAFT_63949: SCF complex F-box protein MET30 [K10259]
- SPAPADRAFT_50820: hypothetical protein [K02515; EC 2.7.11.-]
- SPAPADRAFT_53469: hypothetical protein [K06668; EC 2.7.11.-]
- SPAPADRAFT_137549: hypothetical protein [K02544]
- SPAPADRAFT_154762: hypothetical protein [K06663]
- SPAPADRAFT_155788: hypothetical protein [K02830; EC 3.1.11.2]
- SPAPADRAFT_131286: hypothetical protein [K06662]
- SPAPADRAFT_71666: cell cycle checkpoint protein [K02543]
- SPAPADRAFT_132508: hypothetical protein [K12578]
- SPAPADRAFT_52219: hypothetical protein [K06661]
- SPAPADRAFT_48174: hypothetical protein [K11272]
- SPAPADRAFT_140761: hypothetical protein [K02831; EC 2.7.11.-]
- SPAPADRAFT_63052: hypothetical protein [K06641; EC 2.7.11.1]
- SPAPADRAFT_70246: hypothetical protein [K09173]
- SPAPADRAFT_56571: hypothetical protein [K06665]
- TUP1 (SPAPADRAFT_57666): hypothetical protein [K06666]
- SPAPADRAFT_49353: hypothetical protein [K06636]
- SPAPADRAFT_56333: hypothetical protein [K06669]
- SPAPADRAFT_59058: hypothetical protein [K06670]
- SPAPADRAFT_147455: hypothetical protein [K06672]
- SPAPADRAFT_54808: hypothetical protein [K06674]
- SPAPADRAFT_50540: hypothetical protein [K06675]
- SPAPADRAFT_131586: hypothetical protein [K06676]
- SPAPADRAFT_137682: hypothetical protein [K06677]
- YCG1 (SPAPADRAFT_154653): chromosome condensation complex Condensin, subunit G [K06678]
